terpenoid biosynthetic pathway
Mus musculus, Rat Genome Database Pathway Ontology annotations

Those metabolic reactions involved in the synthesis of terpenoids. The terpenoids, sometimes referred to as isoprenoids, are a class of naturally-occurring chemicals. Terpenoids are derived from five-carbon isoprene units and are assembled and modified in manifold ways. They are classified according to the number of isoprene units. The mevalonate pathway and the non-mevalonate MEP/DOXP pathway are the two biosynthetic routes. The first can branch into non-sterol and sterol-producing compounds. The second is only found in plants.

Identifier: PW:0000184
Parent terms: is a terpene and terpenoid biosynthetic pathway
Child terms with annotated genes: monoterpenoid biosynthetic pathway (26)
Evidence codes: IEA electronic annotation

Genes annotated directly: IEA from KEGG (14):
- Hmgcs1 (3-hydroxy-3-methylglutaryl-Coenzyme A synthase 1)
- Pmvk (phosphomevalonate kinase)
- Acat1 (acetyl-Coenzyme A acetyltransferase 1)
- Hmgcs2 (3-hydroxy-3-methylglutaryl-Coenzyme A synthase 2)
- Pdss1 (prenyl (solanesyl) diphosphate synthase, subunit 1)
- Hmgcr (3-hydroxy-3-methylglutaryl-Coenzyme A reductase)
- Fdps (farnesyl diphosphate synthetase)
- Pdss2 (prenyl (solanesyl) diphosphate synthase, subunit 2)
- Dhdds (dehydrodolichyl diphosphate synthase)
- Ggps1 (geranylgeranyl diphosphate synthase 1)
- Acat2 (acetyl-Coenzyme A acetyltransferase 2)
- Mvd (mevalonate (diphospho) decarboxylase)
- Mvk (mevalonate kinase)
- Idi1 (isopentenyl-diphosphate delta isomerase)

Further genes annotated to more specific terms (26):
- Aox1 (aldehyde oxidase 1)
- Nnt (nicotinamide nucleotide transhydrogenase)
- Enpp3 (ectonucleotide pyrophosphatase/phosphodiesterase 3)
- Nadk (NAD kinase)
- Pnp2 (purine-nucleoside phosphorylase 2)
- Nudt12 (nudix hydrolase 12)
- Nmnat2 (nicotinamide nucleotide adenylyltransferase 2)
- Nt5c3 (5'-nucleotidase, cytosolic III)
- Naprt (nicotinate phosphoribosyltransferase)
- Nt5m (5',3'-nucleotidase, mitochondrial)
- Nt5c1a (5'-nucleotidase, cytosolic IA)
- Nnmt (nicotinamide N-methyltransferase)
- Nmnat1 (nicotinamide nucleotide adenylyltransferase 1)
- Nt5c (5',3'-nucleotidase, cytosolic)
- Nt5c1b (5'-nucleotidase, cytosolic IB)
- Cd38 (CD38 antigen)
- Nmnat3 (nicotinamide nucleotide adenylyltransferase 3)
- Nampt (nicotinamide phosphoribosyltransferase)
- Enpp1 (ectonucleotide pyrophosphatase/phosphodiesterase 1)
- Nt5e (5' nucleotidase, ecto)
- Pnp (purine-nucleoside phosphorylase)
- Nadsyn1 (NAD synthetase 1)
- Nt5c2 (5'-nucleotidase, cytosolic II)
- Aox2 (aldehyde oxidase 2)
- Bst1 (bone marrow stromal cell antigen 1)
- Qprt (quinolinate phosphoribosyltransferase)
